FAD biosynthesis in Asticcacaulis excentricus CB 48

Class: Cofactor biosynthesis. Proteins placed by automatic annotation (unreviewed entries).

Sub-pathway: FAD from FMN
Step 1 of 1: FAD synthase (EC 2.7.7.2); riboflavin kinase (EC 2.7.1.26). Genes: Astex_3492 (E8RUJ9)
  FMN + ATP + H(+) = FAD + diphosphate [RHEA:17237]
  riboflavin + ATP = FMN + ADP + H(+) [RHEA:14357]
